Organism: Sporosarcina ureilytica. Proteins placed by automatic annotation (unreviewed entries).

Sub-pathway: chorismate from D-erythrose 4-phosphate and phosphoenolpyruvate
Step 2 of 7: 3-dehydroquinate synthase (EC 4.2.3.4). Genes: aroB (BI350_11305, A0A1D8JHA1)
  7-phospho-2-dehydro-3-deoxy-D-arabino-heptonate = 3-dehydroquinate + phosphate [RHEA:21968]
Step 3 of 7: 3-dehydroquinate dehydratase (EC 4.2.1.10). Genes: aroQ (BI350_09970, A0A1D8JKE6)
  3-dehydroquinate = 3-dehydroshikimate + H2O [RHEA:21096]
Step 4 of 7: shikimate dehydrogenase (NADP(+)) (EC 1.1.1.25). Genes: aroE (BI350_10515, A0A1D8JGT8)
  shikimate + NADP(+) = 3-dehydroshikimate + NADPH + H(+) [RHEA:17737]
Step 5 of 7: shikimate kinase (EC 2.7.1.71). Genes: aroK (BI350_10060, A0A1D8JGM3)
  shikimate + ATP = 3-phosphoshikimate + ADP + H(+) [RHEA:13121]
Step 6 of 7: 3-phosphoshikimate 1-carboxyvinyltransferase (EC 2.5.1.19). Genes: aroA (BI350_11285, A0A1D8JH67)
  3-phosphoshikimate + phosphoenolpyruvate = 5-O-(1-carboxyvinyl)-3-phosphoshikimate + phosphate [RHEA:21256]
Step 7 of 7: chorismate synthase (EC 4.2.3.5). Genes: aroC (BI350_11310, A0A1D8JH69)
  5-O-(1-carboxyvinyl)-3-phosphoshikimate = chorismate + phosphate [RHEA:21020]

Pathway: chorismate biosynthesis (metabolic intermediate biosynthesis) in Sporosarcina ureilytica.
